Fusarium_fujikuroi_gca_900096505.version_1-O--86.3471133838301 (zoey-rw/soil_microbe_GEMs): Reactions with no subsystem (part 2 of 2)
Organism: Fusarium fujikuroi
277 reactions and 86 genes.

142. artificial (UF02418_R)
   2.52112 ergosterol -> ergosterol 1 g  (endoplasmic reticulum)

143. artificial (UF02415_R)
   0.96 ergosterol 1 g + 0.04 zymosterol -> sterol  (endoplasmic reticulum)

144. artificial (UF02419_R)
   2.59985 zymosterol -> zymosterol  (endoplasmic reticulum)

145. artificial (UF02420_C)
   2.9211 alpha,alpha-trehalose -> Trehalose 1 g  (cytosol)

146. proton leakage (UF02452_M)
   H+ (hi_m) -> H+ (h_m)  (mitochondrion)

147. Phosphatidate 1 g (monounsaturated) transport (UF02456_C)
   2 H+ + phosphatidate -> 0.6582 phosphatidate 1 g (monounsaturated)  (cytosol)

148. Phosphocholine 1 g (monounsaturated) transport (UF02459_TCM)
   1,2-diacyl-sn-glycero-3-phosphocholine -> 0.7454 Phosphocholine 1 g (monounsaturated)  (cytosol)

149. phosphatidylethanolamine zwitterion transport (UF02460_TCM)
   phosphatidylethanolamine zwitterion -> 0.7033 phosphatidylethanolamine 1 g (monounsaturated)  (cytosol)

150. 3-sn-phosphatidyl-L-serine(1-) transport (UF02468_TCM)
   H+ + 3-sn-phosphatidyl-L-serine(1-) -> 0.7463 phosphoserine 1 g (monounsaturated)  (cytosol)

151. 1-phosphatidyl-1D-myo-inositol 1 gram (monounsaturated) (UF02471_TCM)
   H+ + 1-phosphatidyl-1D-myo-inositol(1-) -> 0.8214 1-phosphatidyl-1D-myo-inositol 1 gram (monounsaturated)  (cytosol)

152. long-chain alcohol oxidase (1.1.3.20) (UF00292_m)
   dodecan-1-ol + dioxygen -> dodecanal + hydrogen peroxide  (mitochondrion)

153. purine-nucleoside phosphorylase (2.4.2.1) (UF01115_x)
   adenosine + hydrogenphosphate <-> alpha-D-ribose 1-phosphate(2-) + adenine  (peroxisome)

154. D-Ribose 1.5-phosphomutase (5.4.2.2|5.4.2.7) (UF02227_x)
   alpha-D-ribose 1-phosphate(2-) <-> aldehydo-D-ribose 5-phosphate(2-)  (peroxisome)
   Genes: SCV32041

155. sedoheptulose-7-phosphate:D-glyceraldehyde-3-phosphate glycolaldehyde transferase (2.2.1.1) (UF00863_x)
   aldehydo-D-ribose 5-phosphate(2-) + D-xylulose 5-phosphate <-> sedoheptulose 7-phosphate(2-) + D-glyceraldehyde 3-phosphate(2-)  (peroxisome)
   Genes: SCV29164

156. D-glyceraldehyde-3-phosphate:NADP+ oxidoreductase (phosphorylating) (1.2.1.13|1.2.1.59) (UF00471_x)
   D-glyceraldehyde 3-phosphate(2-) + NADP(3-) + hydrogenphosphate -> 3-phosphonato-D-glyceroyl phosphate(4-) + H+ + NADPH(4-)  (peroxisome)

157. ATP:3-phospho-D-glycerate 1-phosphotransferase (2.7.2.3) (UF01405_x)
   3-phosphonato-D-glyceroyl phosphate(4-) + ADP(3-) <-> 3-phosphonato-D-glycerate(3-) + ATP(4-)  (peroxisome)
   Genes: SCV44600

158. D-Glycerate-3-phosphate phosphohydrolase (3.1.3.38) (UF01635_x)
   3-phosphonato-D-glycerate(3-) + water -> D-glycerate + hydrogenphosphate  (peroxisome)

159. D-Glycerate:NAD+ 2-oxidoreductase (1.1.1.29) (UF00116_x)
   D-glycerate + NAD(1-) <-> 3-hydroxypyruvate + H+ + NADH(2-)  (peroxisome)
   Genes: SCV57356 or SCV33092 or SCV36735

160. L-Serine:pyruvate aminotransferase (2.6.1.51) (UF01226_x)
   pyruvate + L-serine zwitterion <-> L-alanine zwitterion + 3-hydroxypyruvate  (peroxisome)
   Genes: SCV56962

161. putrescine:pyruvate aminotransferase (2.6.1.113) (UF01201_x)
   putrescine + pyruvate <-> 4-ammoniobutanal + L-alanine zwitterion  (peroxisome)

162. L-tyrosine:pyruvate aminotransferase (2.6.1.58) (UF01228_x)
   3-(4-hydroxyphenyl)pyruvate + L-alanine zwitterion <-> pyruvate + L-tyrosine zwitterion  (peroxisome)

163. (R)-2-hydroxyglutarate:pyruvate oxidoreductase [(R)-lactate-forming] (1.1.99.40) (UF00309_x)
   2-oxoglutarate + (R)-lactate <-> (R)-2-hydroxyglutarate + pyruvate  (peroxisome)
   Genes: SCV26629

164. (1.1.99.40) (UF00307_x)
   2-oxoglutarate + (S)-malate <-> (R)-2-hydroxyglutarate + oxaloacetate(2-)  (peroxisome)
   Genes: SCV26629

165. Glycine:oxaloacetate aminotransferase (2.6.1.35) (UF01215_x)
   glycine zwitterion + oxaloacetate(2-) <-> L-aspartate + glyoxylate  (peroxisome)

166. L-Aspartate:phenylpyruvate aminotransferase (2.6.1.70) (UF01238_x)
   L-aspartate + keto-phenylpyruvate <-> oxaloacetate(2-) + L-phenylalanine zwitterion  (peroxisome)

167. L-Phenylalanine:2-oxoglutarate aminotransferase (2.6.1.1|2.6.1.5|2.6.1.9|2.6.1.57) (UF01198_x)
   L-glutamate + keto-phenylpyruvate <-> 2-oxoglutarate + L-phenylalanine zwitterion  (peroxisome)
   Genes: SCV44468 or SCV46641

168. L-glutamate:NADP+ oxidoreductase (deaminating) (1.4.1.3|1.4.1.4|1.4.1.13) (UF00736_x)
   2-oxoglutarate + H+ + NADPH(4-) + ammonium -> L-glutamate + water + NADP(3-)  (peroxisome)
   Genes: SCV26487

169. L-tyrosine:2-oxoglutarate aminotransferase (2.6.1.1|2.6.1.5|2.6.1.9|2.6.1.57) (UF01199_x)
   3-(4-hydroxyphenyl)pyruvate + L-glutamate <-> 2-oxoglutarate + L-tyrosine zwitterion  (peroxisome)
   Genes: SCV44468 or SCV46641

170. 4-aminobutanoate:2-oxoglutarate aminotransferase (2.6.1.19) (UF01208_x)
   4-aminobutanoate + 2-oxoglutarate + H+ -> L-glutamate + succinicate semialdehyde(1-)  (peroxisome)
   Genes: SCV53322

171. L-Lysine:2-oxoglutarate 6-aminotransferase (2.6.1.36) (UF01216_x)
   2-oxoglutarate + L-lysinium <-> L-2-aminoadipate 6-semialdehyde + L-glutamate  (peroxisome)

172. L-Lysine:pyruvate aminotransferase (2.6.1.71) (UF01239_x)
   L-lysinium + pyruvate <-> L-2-aminoadipate 6-semialdehyde + L-alanine zwitterion  (peroxisome)

173. L-phenylalanine:pyruvate aminotransferase (2.6.1.58) (UF01229_x)
   L-phenylalanine zwitterion + pyruvate <-> L-alanine zwitterion + keto-phenylpyruvate  (peroxisome)

174. 4-aminobutanoate:pyruvate aminotransferase (2.6.1.96) (UF01247_x)
   L-alanine zwitterion + succinicate semialdehyde(1-) <-> 4-aminobutanoate + pyruvate + H+  (peroxisome)

175. 4-aminobutanoate:glyoxylate aminotransferase (2.6.1.96) (UF01246_x)
   4-aminobutanoate + glyoxylate + H+ <-> glycine zwitterion + succinicate semialdehyde(1-)  (peroxisome)

176. glycine:NAD+ oxidoreductase (deaminating) (1.4.1.10) (UF00724_x)
   glycine zwitterion + water + NAD(1-) -> glyoxylate + H+ + NADH(2-) + ammonium  (peroxisome)

177. Glycine:2-oxoglutarate aminotransferase (2.6.1.4) (UF01219_x)
   L-glutamate + glyoxylate <-> 2-oxoglutarate + glycine zwitterion  (peroxisome)

178. putrescine:2-oxoglutarate aminotransferase (2.6.1.29) (UF01213_x)
   2-oxoglutarate + putrescine -> 4-ammoniobutanal + L-glutamate  (peroxisome)

179. L-2-aminoadipate:2-oxoglutarate aminotransferase (2.6.1.39) (UF01218_x)
   2-oxoadipate(2-) + L-glutamate <-> L-2-aminoadipate(1-) + 2-oxoglutarate  (peroxisome)
   Genes: SCV31355

180. 3-Hydroxy-L-kynurenine:2-oxoglutarate aminotransferase (2.6.1.7) (?) (UF01235_x)
   2-oxoadipate(2-) + 3-hydroxy-L-kynurenine <-> 4-(2-amino-3-hydroxyphenyl)-2,4-dioxobutanoate + L-2-aminoadipate(1-)  (peroxisome)
   Genes: SCV51013 or SCV48371

181. 3-Hydroxy-L-kynurenine:2-oxoglutarate aminotransferase (2.6.1.7) (UF01236_x)
   2-oxoglutarate + 3-hydroxy-L-kynurenine <-> 4-(2-amino-3-hydroxyphenyl)-2,4-dioxobutanoate + L-glutamate  (peroxisome)
   Genes: SCV51013 or SCV48371

182. glycine:lipoylprotein oxidoreductase (decarboxylating and acceptor-aminomethylating) (1.4.4.2) (UF00758_x)
   (R)-lipoamide + glycine zwitterion -> S-aminomethyldihydrolipoamide + carbon dioxide  (peroxisome)
   Genes: SCV34966

183. S-aminomethyldihydrolipoylprotein:(6S)-tetrahydrofolate aminomethyltransferase (ammonia-forming) (2.1.2.10) (UF00851_x)
   S-aminomethyldihydrolipoamide + (6S)-5,6,7,8-tetrahydrofolate + H+ -> (R)-dihydrolipoamide + (6R)-5,10-methylenetetrahydrofolate(2-) + ammonium  (peroxisome)
   Genes: SCV31502

184. Dihydrolipoamide:NAD+ oxidoreductase (1.8.1.4) (UF00810_x)
   (R)-dihydrolipoamide + NAD(1-) <-> H+ + (R)-lipoamide + NADH(2-)  (peroxisome)
   Genes: SCV49206

185. 3-Methylbutanol:NADP oxidoreductase(1.1.1.265) (UF00098_x)
   3-methylbutanal + H+ + NADH(2-) <-> isoamylol + NAD(1-)  (peroxisome)

186. Propane-1,2-diol:NAD+ oxidoreductase (1.1.1.77) (UF00262_x)
   Propane-1,2-dio + NAD(1-) <-> (S)-lactaldehyde + NADH(2-) + H+  (peroxisome)

187. (S)-lactaldehyde:NAD+ oxidoreductase (1.2.1.22) (UF00480_x)
   water + (S)-lactaldehyde + NAD(1-) -> 2 H+ + (S)-lactate + NADH(2-)  (peroxisome)

188. lactate racemase (5.1.2.1) (UF02156_x)
   (S)-lactate <-> (R)-lactate  (peroxisome)

189. (R)-Lactaldehyde:NAD+ oxidoreductase (1.1.1.78|1.1.1.79) (UF00109_x)
   methylglyoxal + H+ + NADH(2-) -> (S)-lactaldehyde + NAD(1-)  (peroxisome)
   Genes: SCV33855 or SCV34372 or SCV51159 or SCV30710

190. propanal:NAD+ oxidoreductase (CoA-propanoylating) (1.2.1.87) (UF00536_x)
   propanal + NAD(1-) + coenzyme A(4-) -> propionyl-CoA(4-) + NADH(2-) + H+  (peroxisome)

191. glycine cleavage system (1.4.4.2|1.8.1.4|2.1.2.10) (UF00759_x)
   (6S)-5,6,7,8-tetrahydrofolate + glycine zwitterion + NAD(1-) <-> (6R)-5,10-methylenetetrahydrofolate(2-) + carbon dioxide + NADH(2-) + ammonium  (peroxisome)
   Genes: SCV49206

192. 5.10-methylenetetrahydrofolate:NAD+ oxidoreductase (1.5.1.15) (UF00762_x)
   (6R)-5,10-methylenetetrahydrofolate(2-) + NAD(1-) <-> (6R)-5,10-methenyltetrahydrofolate + NADH(2-)  (peroxisome)
   Genes: SCV31963

193. (2.1.2.2) (UF00854_x)
   N(1)-(5-phospho-D-ribosyl)glycinamide(1-) + water + (6R)-5,10-methenyltetrahydrofolate <-> N(2)-formyl-N(1)-(5-phospho-D-ribosyl)glycinamide(2-) + 2 H+ + (6S)-5,6,7,8-tetrahydrofolate  (peroxisome)
   Genes: SCV35402

194. 5.10-Methylenetetrahydrofolate:glycine hydroxymethyltransferase (2.1.2.1) (UF00849_x)
   L-serine zwitterion + (6S)-5,6,7,8-tetrahydrofolate <-> glycine zwitterion + water + (6R)-5,10-methylenetetrahydrofolate(2-)  (peroxisome)
   Genes: SCV30256

195. (2.3.1.7) (UF02876_X)
   L-carnitine + propionyl-CoA(4-) <-> coenzyme A(4-) + O-propanoylcarnitine  (peroxisome)
   Genes: SCV32338

196. Acetyl-CoA:carnitine O-acetyltransferase (2.3.1.7) (UF01044_X)
   acetyl-CoA(4-) + L-carnitine <-> O-acetyl-L-carnitine + coenzyme A(4-)  (peroxisome)
   Genes: SCV32338

197. acetyl-CoA:putrescine N-acetyltransferase (2.3.1.57) (UF01040_x)
   acetyl-CoA(4-) + putrescine <-> N-acetylputrescinium(1+) + coenzyme A(4-) + H+  (peroxisome)

198. N-Acetylputrescine acetylhydrolase (3.5.1.62) (UF01777_x)
   N-acetylputrescinium(1+) + water <-> acetate + putrescine  (peroxisome)

199. butanoyl-CoA:acetate CoA-transferase (2.8.3.8) (UF01506_x)
   acetyl-CoA(4-) + butyrate <-> acetate + butyryl-CoA(4-)  (peroxisome)

200. acetoacetyl-CoA:acetate CoA-transferase (2.8.3.8) (UF01508_x)
   acetoacetate + acetyl-CoA(4-) <-> acetoacetyl-CoA(4-) + acetate  (peroxisome)

201. Butanoyl-CoA:acetoacetate CoA-transferase (2.8.3.9) (UF01511_x)
   acetoacetate + butyryl-CoA(4-) <-> acetoacetyl-CoA(4-) + butyrate  (peroxisome)

202. acetate CoA-transferase (2.8.3.8) (UF01509_x)
   acetate + octanoyl-CoA(4-) <-> acetyl-CoA(4-) + octanoate  (peroxisome)

203. acyl-CoA oxidase (1.3.3.6) (UF00658_X)
   butyryl-CoA(4-) + dioxygen -> (2E)-crotonoyl-CoA + hydrogen peroxide  (peroxisome)
   Genes: SCV52582

204. adipate-CoA ligase (6.2.1.-) (UF02266_x)
   adipate(2-) + ATP(4-) + coenzyme A(4-) -> adipoyl-CoA(5-) + AMP(2-) + diphosphate(3-)  (peroxisome)

205. Succinate--adipate CoA-transferase (UF01499_x)
   adipate(2-) + succinyl-CoA <-> adipoyl-CoA(5-) + succinate(2-)  (peroxisome)
   Genes: SCV44580

206. Succinate:CoA ligase (ADP-forming) (6.2.1.5) (UF02353_x)
   ADP(3-) + hydrogenphosphate + succinyl-CoA <-> ATP(4-) + coenzyme A(4-) + succinate(2-)  (peroxisome)
   Genes: SCV56933

207. (2.1.2.-) (UF00847_x)
   N(1)-(5-phospho-D-ribosyl)glycinamide(1-) + ATP(4-) + formate -> N(2)-formyl-N(1)-(5-phospho-D-ribosyl)glycinamide(2-) + ADP(3-) + H+ + hydrogenphosphate  (peroxisome)

208. ATP:adenosine 5'-phosphotransferase (2.7.1.20|2.7.1.74) (UF01315_x)
   adenosine + ATP(4-) <-> ADP(3-) + AMP(2-) + H+  (peroxisome)
   Genes: SCV25915

209. ATP:CDP phosphotransferase (2.7.4.6) (UF01451_x)
   ATP(4-) + CDP(3-) <-> ADP(3-) + CTP(4-)  (peroxisome)
   Genes: SCV54473

210. ATP:dTDP phosphotransferase (2.7.4.6) (UF01452_x)
   ATP(4-) + dTDP(3-) <-> ADP(3-) + dTTP(4-)  (peroxisome)
   Genes: SCV54473

211. nucleoside-phosphate kinase (2.7.4.4) (UF01427_x)
   AMP(2-) + dTTP(4-) -> ADP(3-) + dTDP(3-)  (peroxisome)

212. AMP phosphoribohydrolase (3.2.2.4) (UF01745_x)
   AMP(2-) + water -> adenine + aldehydo-D-ribose 5-phosphate(2-)  (peroxisome)

213. D-ribose-5-phosphate aldose-ketose-isomerase (5.3.1.6) (UF02170_x)
   D-ribulose 5-phosphate <-> aldehydo-D-ribose 5-phosphate(2-)  (peroxisome)
   Genes: SCV29963

214. 2-Oxopropanal:NADP+ oxidoreductase (1.2.1.49) (UF00520_x)
   2 H+ + NADPH(4-) + pyruvate -> water + methylglyoxal + NADP(3-)  (peroxisome)

215. S-(hydroxymethyl)glutathione:NADP+ oxidoreductase (1.1.1.284) (UF00112_x)
   S-(hydroxymethyl)glutathione(1-) + NADP(3-) <-> S-formylglutathionate(1-) + H+ + NADPH(4-)  (peroxisome)
   Genes: SCV29011

216. S-Formylglutathione hydrolase (3.1.2.12) (UF01552_x)
   S-formylglutathionate(1-) + water -> formate + reduced glutathione  (peroxisome)
   Genes: SCV25533

217. 3-Methylbutanol:NADP oxidoreductase(1.1.1.265) (UF00099_x)
   3-methylbutanal + H+ + NADPH(4-) -> isoamylol + NADP(3-)  (peroxisome)

218. D-phosphoglycerate 2.3-phosphomutase (5.4.2.11|5.4.2.12) (UF02225_x)
   3-phosphonato-D-glycerate(3-) <-> 2-phosphonato-D-glycerate(3-)  (peroxisome)
   Genes: SCV54631

219. 2-phospho-D-glycerate hydro-lyase (phosphoenolpyruvate-forming) (4.2.1.11) (UF01968_x)
   2-phosphonato-D-glycerate(3-) <-> water + phosphonatoenolpyruvate  (peroxisome)
   Genes: SCV51423

220. NTP:pyruvate O2-phosphotransferase (2.7.1.40) (UF01337_x)
   CDP(3-) + H+ + phosphonatoenolpyruvate -> CTP(4-) + pyruvate  (peroxisome)
   Genes: SCV27046

221. phosphate:oxaloacetate carboxy-lyase (adding phosphate phosphoenolpyruvate-forming) (4.1.1.31) (UF01891_x)
   carbon dioxide + water + phosphonatoenolpyruvate -> H+ + oxaloacetate(2-) + hydrogenphosphate  (peroxisome)

222. D-Fructose 6-phosphate:D-glyceraldehyde-3-phosphate glycolaldehyde transferase (2.2.1.1) (UF00864_x)
   D-erythrose 4-phosphate(2-) + D-xylulose 5-phosphate <-> beta-D-fructofuranose 6-phosphate(2-) + D-glyceraldehyde 3-phosphate(2-)  (peroxisome)
   Genes: SCV29164

223. sedoheptulose-7-phosphate:D-glyceraldehyde-3-phosphate glyceronetransferase (2.2.1.2) (UF00865_x)
   D-glyceraldehyde 3-phosphate(2-) + sedoheptulose 7-phosphate(2-) <-> D-erythrose 4-phosphate(2-) + beta-D-fructofuranose 6-phosphate(2-)  (peroxisome)
   Genes: SCV47762 or SCV52439

224. D-mannose-6-phosphate aldose-ketose-isomerase (5.3.1.8) (UF02171_x)
   beta-D-fructofuranose 6-phosphate(2-) <-> alpha-D-mannose 6-phosphate(2-)  (peroxisome)
   Genes: SCV42340 or SCV46731

225. D-glyceraldehyde-3-phosphate aldose-ketose-isomerase (5.3.1.1) (UF02164_x)
   glycerone phosphate <-> D-glyceraldehyde 3-phosphate(2-)  (peroxisome)
   Genes: SCV25556

226. L-Isoleucine:2-oxoglutarate aminotransferase (2.6.1.42) (UF01221_c)
   (S)-3-methyl-2-oxopentanoate + L-glutamate -> 2-oxoglutarate + L-isoleucine zwitterion  (cytosol)
   Genes: SCV48898 or SCV42056 or SCV46368

227. L-Kynurenine:glyoxylote aminotransferase (cyclizing) (2.6.1.63) (UF01233_r)
   L-kynurenine + glyoxylate <-> 4-(2-aminophenyl)-2,4-dioxobutanoate + glycine zwitterion  (endoplasmic reticulum)

228. glycine:lipoylprotein oxidoreductase (decarboxylating and acceptor-aminomethylating) (1.4.4.2) (UF00758_r)
   (R)-lipoamide + glycine zwitterion -> S-aminomethyldihydrolipoamide + carbon dioxide  (endoplasmic reticulum)
   Genes: SCV34966

229. S-aminomethyldihydrolipoylprotein:(6S)-tetrahydrofolate aminomethyltransferase (ammonia-forming) (2.1.2.10) (UF00851_r)
   S-aminomethyldihydrolipoamide + (6S)-5,6,7,8-tetrahydrofolate + H+ -> (R)-dihydrolipoamide + (6R)-5,10-methylenetetrahydrofolate(2-) + ammonium  (endoplasmic reticulum)
   Genes: SCV31502

230. Dihydrolipoamide:NAD+ oxidoreductase (1.8.1.4) (UF00810_r)
   (R)-dihydrolipoamide + NAD(1-) <-> H+ + (R)-lipoamide + NADH(2-)  (endoplasmic reticulum)
   Genes: SCV49206

231. (S)-Lactate:NAD+ oxidoreductase (1.1.1.27) (UF00103_r)
   (S)-lactate + NAD(1-) <-> pyruvate + H+ + NADH(2-)  (endoplasmic reticulum)

232. (R)-Lactate:NAD+ oxidoreductase (1.1.1.28) (UF00106_r)
   H+ + NADH(2-) + pyruvate -> (R)-lactate + NAD(1-)  (endoplasmic reticulum)
   Genes: SCV55848

233. (R)-2-hydroxyglutarate:pyruvate oxidoreductase [(R)-lactate-forming] (1.1.99.40) (UF00309_r)
   2-oxoglutarate + (R)-lactate <-> (R)-2-hydroxyglutarate + pyruvate  (endoplasmic reticulum)
   Genes: SCV26629

234. (R)-2-hydroxyglutarate:NAD+ 2-oxidireductase (1.1.1.399) (UF00242_r)
   (R)-2-hydroxyglutarate + NAD(1-) <-> 2-oxoglutarate + H+ + NADH(2-)  (endoplasmic reticulum)
   Genes: SCV46317

235. (1.1.99.40) (UF00307_r)
   2-oxoglutarate + (S)-malate <-> (R)-2-hydroxyglutarate + oxaloacetate(2-)  (endoplasmic reticulum)
   Genes: SCV26629

236. (S)-malate:NAD+ oxidoreductase (1.1.1.37|1.1.1.299) (UF00231_r)
   (S)-malate + NAD(1-) <-> oxaloacetate(2-) + H+ + NADH(2-)  (endoplasmic reticulum)
   Genes: SCV29914 or SCV30141

237. glycine cleavage system (1.4.4.2|1.8.1.4|2.1.2.10) (UF00759_r)
   (6S)-5,6,7,8-tetrahydrofolate + glycine zwitterion + NAD(1-) <-> (6R)-5,10-methylenetetrahydrofolate(2-) + carbon dioxide + NADH(2-) + ammonium  (endoplasmic reticulum)
   Genes: SCV49206

238. L-Aspartate:2-oxoglutarate aminotransferase (2.6.1.1) (UF01196_r)
   L-glutamate + oxaloacetate(2-) <-> 2-oxoglutarate + L-aspartate  (endoplasmic reticulum)
   Genes: SCV49273

239. L-Phenylalanine:2-oxoglutarate aminotransferase (2.6.1.1|2.6.1.5|2.6.1.9|2.6.1.57) (UF01198_r)
   L-glutamate + keto-phenylpyruvate <-> 2-oxoglutarate + L-phenylalanine zwitterion  (endoplasmic reticulum)
   Genes: SCV44468 or SCV46641

240. L-tyrosine:2-oxoglutarate aminotransferase (2.6.1.1|2.6.1.5|2.6.1.9|2.6.1.57) (UF01199_r)
   3-(4-hydroxyphenyl)pyruvate + L-glutamate <-> 2-oxoglutarate + L-tyrosine zwitterion  (endoplasmic reticulum)
   Genes: SCV44468 or SCV46641

241. putrescine:2-oxoglutarate aminotransferase (2.6.1.29) (UF01213_r)
   2-oxoglutarate + putrescine -> 4-ammoniobutanal + L-glutamate  (endoplasmic reticulum)

242. putrescine:pyruvate aminotransferase (2.6.1.113) (UF01201_r)
   putrescine + pyruvate <-> 4-ammoniobutanal + L-alanine zwitterion  (endoplasmic reticulum)

243. L-tyrosine:pyruvate aminotransferase (2.6.1.58) (UF01228_r)
   3-(4-hydroxyphenyl)pyruvate + L-alanine zwitterion <-> pyruvate + L-tyrosine zwitterion  (endoplasmic reticulum)

244. L-alanine:oxaloacetate aminotransferase (2.6.1.12) (UF01202_r)
   L-aspartate + pyruvate -> L-alanine zwitterion + oxaloacetate(2-)  (endoplasmic reticulum)

245. L-phenylalanine:pyruvate aminotransferase (2.6.1.58) (UF01229_r)
   L-phenylalanine zwitterion + pyruvate <-> L-alanine zwitterion + keto-phenylpyruvate  (endoplasmic reticulum)

246. L-Lysine:pyruvate aminotransferase (2.6.1.71) (UF01239_r)
   L-lysinium + pyruvate <-> L-2-aminoadipate 6-semialdehyde + L-alanine zwitterion  (endoplasmic reticulum)

247. L-Lysine:2-oxoglutarate 6-aminotransferase (2.6.1.36) (UF01216_r)
   2-oxoglutarate + L-lysinium <-> L-2-aminoadipate 6-semialdehyde + L-glutamate  (endoplasmic reticulum)

248. Glycine:2-oxoglutarate aminotransferase (2.6.1.4) (UF01219_r)
   L-glutamate + glyoxylate <-> 2-oxoglutarate + glycine zwitterion  (endoplasmic reticulum)

249. 3-Hydroxy-L-kynurenine:2-oxoglutarate aminotransferase (2.6.1.7) (UF01236_r)
   2-oxoglutarate + 3-hydroxy-L-kynurenine <-> 4-(2-amino-3-hydroxyphenyl)-2,4-dioxobutanoate + L-glutamate  (endoplasmic reticulum)
   Genes: SCV51013 or SCV48371

250. 3-Hydroxy-L-kynurenine:2-oxoglutarate aminotransferase (2.6.1.7) (?) (UF01235_r)
   2-oxoadipate(2-) + 3-hydroxy-L-kynurenine <-> 4-(2-amino-3-hydroxyphenyl)-2,4-dioxobutanoate + L-2-aminoadipate(1-)  (endoplasmic reticulum)
   Genes: SCV51013 or SCV48371

251. L-Kynurenine:2-oxoglutarate aminotransferase (2.6.1.7) (UF01237_r)
   L-kynurenine + 2-oxoglutarate -> 4-(2-aminophenyl)-2,4-dioxobutanoate + L-glutamate  (endoplasmic reticulum)
   Genes: SCV51013 or SCV48371

252. L-Methionine:glyoxylate aminotransferase (2.6.1.73) (UF01240_r)
   glyoxylate + L-methionine zwitterion <-> 4-methylthio-2-oxobutanoate + glycine zwitterion  (endoplasmic reticulum)

253. 4-aminobutanoate:glyoxylate aminotransferase (2.6.1.96) (UF01246_r)
   4-aminobutanoate + glyoxylate + H+ <-> glycine zwitterion + succinicate semialdehyde(1-)  (endoplasmic reticulum)

254. 4-aminobutanoate:pyruvate aminotransferase (2.6.1.96) (UF01247_r)
   L-alanine zwitterion + succinicate semialdehyde(1-) <-> 4-aminobutanoate + pyruvate + H+  (endoplasmic reticulum)

255. L-Aspartate:phenylpyruvate aminotransferase (2.6.1.70) (UF01238_r)
   L-aspartate + keto-phenylpyruvate <-> oxaloacetate(2-) + L-phenylalanine zwitterion  (endoplasmic reticulum)

256. lactate racemase (5.1.2.1) (UF02156_r)
   (S)-lactate <-> (R)-lactate  (endoplasmic reticulum)

257. L-methionine:2-oxo-acid aminotransferase (2.6.1.88) (UF01243_r)
   2-oxoadipate(2-) + L-methionine zwitterion -> 4-methylthio-2-oxobutanoate + L-2-aminoadipate(1-)  (endoplasmic reticulum)

258. acetoacetyl-CoA:acetate CoA-transferase (2.8.3.8) (UF01508_r)
   acetoacetate + acetyl-CoA(4-) <-> acetoacetyl-CoA(4-) + acetate  (endoplasmic reticulum)

259. Butanoyl-CoA:acetoacetate CoA-transferase (2.8.3.9) (UF01511_r)
   acetoacetate + butyryl-CoA(4-) <-> acetoacetyl-CoA(4-) + butyrate  (endoplasmic reticulum)

260. butanoyl-CoA:acetate CoA-transferase (2.8.3.8) (UF01506_r)
   butyrate + acetyl-CoA(4-) <-> acetate + butyryl-CoA(4-)  (endoplasmic reticulum)

261. N-Acetylputrescine acetylhydrolase (3.5.1.62) (UF01777_r)
   N-acetylputrescinium(1+) + water <-> acetate + putrescine  (endoplasmic reticulum)

262. acetyl-CoA:putrescine N-acetyltransferase (2.3.1.57) (UF01040_r)
   acetyl-CoA(4-) + putrescine <-> N-acetylputrescinium(1+) + coenzyme A(4-) + H+  (endoplasmic reticulum)

263. adenosine-3'.5'-bisphosphate 3'-phosphohydrolase (3.1.3.7) (UF01665_m)
   water + adenosine 3',5'-bismonophosphate(4-) -> AMP(2-) + hydrogenphosphate  (mitochondrion)
   Genes: SCV46402 or SCV50739 or SCV26317

264. propane-1.2-diol hydro-lyase (4.2.1.28) (UF02093_x)
   Propane-1,2-dio -> propanal + water  (peroxisome)

265. S-(hydroxymethyl)glutathione formaldehyde-lyase (glutathione-forming)(4.4.1.22) (UF02148_c)
   formaldehyde + reduced glutathione -> S-(hydroxymethyl)glutathione(1-) + H+  (cytosol)
   Genes: SCV56700

266. lactate racemase (5.1.2.1) (UF02156_m)
   (S)-lactate <-> (R)-lactate  (mitochondrion)

267. (R)-lactate hydro-lyase (UF01971_m)
   (R)-lactate + H+ -> water + methylglyoxal  (mitochondrion)
   Genes: SCV47891

268. D-Ribulose-5-phosphate 3-epimerase (5.1.3.1) (UF02158_m)
   D-ribulose 5-phosphate <-> D-xylulose 5-phosphate  (mitochondrion)
   Genes: SCV31839

269. sedoheptulose-7-phosphate:D-glyceraldehyde-3-phosphate glycolaldehyde transferase (2.2.1.1) (UF00863_m)
   aldehydo-D-ribose 5-phosphate(2-) + D-xylulose 5-phosphate <-> sedoheptulose 7-phosphate(2-) + D-glyceraldehyde 3-phosphate(2-)  (mitochondrion)
   Genes: SCV29164

270. D-Fructose 6-phosphate:D-glyceraldehyde-3-phosphate glycolaldehyde transferase (2.2.1.1) (UF00864_m)
   D-erythrose 4-phosphate(2-) + D-xylulose 5-phosphate <-> beta-D-fructofuranose 6-phosphate(2-) + D-glyceraldehyde 3-phosphate(2-)  (mitochondrion)
   Genes: SCV29164

271. sedoheptulose-7-phosphate:D-glyceraldehyde-3-phosphate glyceronetransferase (2.2.1.2) (UF00865_m)
   D-glyceraldehyde 3-phosphate(2-) + sedoheptulose 7-phosphate(2-) <-> D-erythrose 4-phosphate(2-) + beta-D-fructofuranose 6-phosphate(2-)  (mitochondrion)
   Genes: SCV47762 or SCV52439

272. sedoheptulose 1.7-bisphosphate D-glyceraldehyde-3-phosphate-lyase (4.1.2.13) (UF01926_m)
   glycerone phosphate + D-erythrose 4-phosphate(2-) <-> sedoheptulose 1,7-bisphosphate(4-)  (mitochondrion)
   Genes: SCV29608

273. D-glyceraldehyde-3-phosphate aldose-ketose-isomerase (5.3.1.1) (UF02164_m)
   glycerone phosphate <-> D-glyceraldehyde 3-phosphate(2-)  (mitochondrion)
   Genes: SCV25556

274. D-Ribulose-5-phosphate 3-epimerase (5.1.3.1) (UF02158_x)
   D-ribulose 5-phosphate <-> D-xylulose 5-phosphate  (peroxisome)
   Genes: SCV31839

275. D-ribose-5-phosphate aldose-ketose-isomerase (5.3.1.6) (UF02170_m)
   D-ribulose 5-phosphate <-> aldehydo-D-ribose 5-phosphate(2-)  (mitochondrion)
   Genes: SCV29963

276. Complex IV - Ferrocytochrome-c:oxygen oxidoreductase (1.7.2.1|1.9.3.1) (UF00806_M), EC 7.1.1.9
   4 ferrocytochrome c + 8 H+ + dioxygen -> 4 ferricytochrome c + 2 water + 4 H+  (mitochondrion)

277. Complex III (7.1.1.8) (UF02392_M), EC 1.10.2.2
   2 ferricytochrome c + 4 H+ + ubiquinol-6 -> 2 ferrocytochrome c + 4 H+ + ubiquinone-6  (mitochondrion)
   Genes: SCV56024